Pathway: Pentose and glucuronate interconversions - Anaerobacillus isosaccharinicus
KEGG pathway aia00040
Organism: Anaerobacillus isosaccharinicus (Prokaryotes > Bacteria > Bacilli > Anaerobacillus)
Derived from the reference map by orthology, which does not show that the pathway is active here.
Class: Metabolism > Carbohydrate metabolism

[Reactions]
* Xylitol <=> D-Xylulose. Xylitol + NAD+ <=> D-Xylulose + NADH + H+ (R01896, EC 1.1.1.14). Catalysed by L-iditol 2-dehydrogenase: AWH56_002825.
* D-Glucose 1-phosphate => UDP-glucose. UTP + D-Glucose 1-phosphate <=> Diphosphate + UDP-glucose (R00289, EC 2.7.7.9). Catalysed by UTP--glucose-1-phosphate uridylyltransferase: galU (AWH56_019605), galU (AWH56_021495).
* D-Mannonate <=> 2-Dehydro-3-deoxy-D-gluconate. D-Mannonate <=> 2-Dehydro-3-deoxy-D-gluconate + H2O (R05606, EC 4.2.1.8). Catalysed by mannonate dehydratase: uxuA (AWH56_012115).
* 2,5-Dioxopentanoate => 2-Oxoglutarate. 2,5-Dioxopentanoate + NAD+ + H2O <=> 2-Oxoglutarate + NADH + H+ (R11768, EC 1.2.1.-). Catalysed by alpha-ketoglutaric semialdehyde dehydrogenase: AWH56_016080.
* 5-Dehydro-4-deoxy-D-glucuronate <=> (4S)-4,6-Dihydroxy-2,5-dioxohexanoate (R04383, EC 5.3.1.17). Catalysed by 4-deoxy-L-threo-5-hexosulose-uronate ketol-isomerase: kduI (AWH56_013600).
* 2-Dehydro-3-deoxy-D-gluconate <=> (4S)-4,6-Dihydroxy-2,5-dioxohexanoate. 2-Dehydro-3-deoxy-D-gluconate + NAD+ <=> (4S)-4,6-Dihydroxy-2,5-dioxohexanoate + NADH + H+ (R01542, EC 1.1.1.127). Catalysed by 2-dehydro-3-deoxy-D-gluconate 5-dehydrogenase: kduD (AWH56_013595), kduD (AWH56_013610).
* D-Ribulose 5-phosphate <=> D-Xylulose 5-phosphate (R01529, EC 5.1.3.1). Catalysed by ribulose-phosphate 3-epimerase: rpe (AWH56_017055).
